FoF1-type ATP synthase in Keratinibaculum paraultunense KD-1

Genome GCF_016767175.1 (Tissierellia); 9 of 12 orthologous groups present.

- AtpA, FoF1-type ATP synthase, alpha subunit (COG0056; EC 7.1.2.2): JL105_RS08265 (WP_132028104.1, 500 aa)
- AtpD, FoF1-type ATP synthase, beta subunit (COG0055; EC 7.1.2.2): JL105_RS08255 (WP_132028100.1, 465 aa)
- AtpG, FoF1-type ATP synthase, gamma subunit (COG0224; EC 7.1.2.2): JL105_RS08260 (WP_132028102.1, 285 aa)
- AtpH, FoF1-type ATP synthase, delta subunit (COG0712; EC 7.1.2.2): JL105_RS08270 (WP_132028106.1, 180 aa)
- AtpC, FoF1-type ATP synthase, epsilon subunit (COG0355; EC 7.1.2.2): JL105_RS08250 (WP_132028098.1, 140 aa)
- AtpB, FoF1-type ATP synthase, membrane subunit a (COG0356; EC 7.1.2.2): JL105_RS08285 (WP_132028112.1, 224 aa)
- AtpF, FoF1-type ATP synthase, membrane subunit b or b' (COG0711; EC 7.1.2.2): JL105_RS08275 (WP_132028108.1, 170 aa)
- AtpE, FoF1-type ATP synthase, membrane subunit c/Archaeal/vacuolar-type H+-ATPase, subunit K (COG0636; EC 7.1.2.2): JL105_RS08280 (WP_132028110.1, 94 aa)
- AtpZ, FoF1-type ATP synthase AtpZ/Atp1/AtpQ subunit, putative Ca2+/Mg2+ transporter (COG5336; EC 7.1.2.2): JL105_RS08295 (WP_237722265.1, 73 aa)
Not found in this genome: AtpI (COG3312), Atp1 (COG5756), AtpR (COG5757)
